Organism: Companilactobacillus tucceti DSM 20183. Proteins placed by automatic annotation (unreviewed entries).

Member: 6-carboxytetrahydropterin synthase (EC 4.1.2.50). Genes: FC72_GL000582 (A0A0R1IYF5)
  7,8-dihydroneopterin 3'-triphosphate + H2O = 6-carboxy-5,6,7,8-tetrahydropterin + triphosphate + acetaldehyde + 2 H(+) [RHEA:27966]

Pathway: 7-cyano-7-deazaguanine biosynthesis (purine metabolism) in Companilactobacillus tucceti DSM 20183.
